FAD biosynthesis in Nitrosomonas supralitoralis

Class: Cofactor biosynthesis. Proteins placed by automatic annotation (unreviewed entries).

Sub-pathway: FAD from FMN
Step 1 of 1: FAD synthase (EC 2.7.7.2); riboflavin kinase (EC 2.7.1.26). Genes: C7H79_12640 (A0A2P7NT05)
  FMN + ATP + H(+) = FAD + diphosphate [RHEA:17237]
  riboflavin + ATP = FMN + ADP + H(+) [RHEA:14357]
